Organism: Olea europaea
Source: MapMan bin assignment (PLAZA 5.0)

TORC complex (5):
Oeu064319.1 Oeu025303.1 Oeu018009.1 Oeu057979.2 Oeu028915.2

Kinase substrates (8):
Oeu026940.1, Oeu001384.2, Oeu053503.1, Oeu046079.2, Oeu049133.1, Oeu045489.1, Oeu034672.1, Oeu023469.1

Protein kinase (2):
Oeu012106.1, Oeu028992.1

MapMan bin: Multi-process regulation > TOR (Target Of Rapamycin) signalling
Identifier: 27.10
Parent bin: Multi-process regulation
Child terms with annotated genes: Multi-process regulation > TOR (Target Of Rapamycin) signalling > TORC complex (5); Multi-process regulation > TOR (Target Of Rapamycin) signalling > TOR kinase substrates (8); Multi-process regulation > TOR (Target Of Rapamycin) signalling > protein kinase (YAK1) (2)
